GMP biosynthesis in Halomicrobium zhouii

Class: Purine metabolism. Proteins placed by automatic annotation (unreviewed entries).

Sub-pathway: GMP from XMP (L-Gln route)
Step 1 of 1: GMP synthase (glutamine-hydrolyzing) (EC 6.3.5.2). Genes: guaAA (SAMN05216559_0968, A0A1I6KKQ8), guaAB (SAMN05216559_1206, A0A1I6KP73)
  XMP + L-glutamine + ATP + H2O = GMP + L-glutamate + AMP + diphosphate + 2 H(+) [RHEA:11680]
